One subsystem of EMBL GEMs Tenuibacillus multivorans CGMCC 1 3442, a genome-scale metabolic model of Tenuibacillus multivorans CGMCC 1 3442: 83 reactions and 58 genes.
The model file names no subsystems; reactions are grouped by the subsystem or pathway that their identifiers have in BiGG, VMH, KEGG or MetaCyc, so a group may be only a fragment of its pathway.

- (S)-Propane-1,2-diol [extracellular space] ⇌ (S)-Propane-1,2-diol [cytosol]. S-Propane-1,2-diol facilitated transport, no gene assigned.
- H+ + L-Lactaldehyde + NADH ⇌ (S)-Propane-1,2-diol + NAD+ in the cytosol. Lacaldehyde reductase (S-propane-1,2-diol forming) (EC 1.1.1.77), encoded by WP_093857167.1.
- H+ + NADH + 2-Dehydro-D-gluconate → D-Gluconate + NAD+ in the cytosol. 2-dehydro-D-gluconate reductase (NADH), encoded by WP_093857898.1.
- 5-Dehydro-D-gluconate + H+ + NADPH ⇌ D-Gluconate + NADP+ in the cytosol. 5-dehydro-D-gluconate reductase (EC 1.1.1.69), encoded by WP_093857050.1.
- ATP + D-Gluconate → 6-Phospho-D-gluconate + ADP + H+ in the cytosol. Gluconokinase (EC 2.7.1.12), encoded by WP_093856899.1.
- H+ + NADPH + 2-Dehydro-D-gluconate → D-Gluconate + NADP+ in the cytosol. 2-dehydro-D-gluconate reductase (NADPH) (EC 1.1.1.215), encoded by WP_093857898.1.
- N-acetylmuramate 6-phosphate + H2O → N-Acetyl-D-glucosamine 6-phosphate + D-Lactate in the cytosol. N-acetylmuramate 6-phosphate hydrolase (EC 4.2.1.126), encoded by WP_093856920.1.
- N-Acetyl-D-glucosamine 6-phosphate + H2O → Acetate + D-Glucosamine 6-phosphate in the cytosol. N-acetylglucosamine-6-phosphate deacetylase (EC 3.5.1.25), encoded by WP_093856944.1.
- D-Glucosamine 6-phosphate + H2O → D-Fructose 6-phosphate + Ammonium in the cytosol. Glucosamine-6-phosphate deaminase (EC 3.5.99.6), encoded by WP_093856930.1.
- D-Fructose 6-phosphate + H2O → D-Fructose + Phosphate in the cytosol. D-fructose 6-phosphate phosphatase, encoded by WP_093857385.1.
- ATP + D-Fructose → ADP + D-Fructose 6-phosphate + H+ in the cytosol. Hexokinase (D-fructose:ATP) (EC 2.7.1.4), no gene assigned.
- D-Glucose ⇌ D-Fructose in the cytosol. Xylose isomerase (EC 5.3.1.5), no gene assigned.
- N-Acetyl-D-mannosamine 6-phosphate ⇌ N-Acetyl-D-glucosamine 6-phosphate in the cytosol. N-acetylmannosamine 6-phosphate epimerase (EC 5.1.3.9), encoded by WP_093856785.1.
- H2O + NADP+ + Propanal → 2 H+ + NADPH + Propionate (n-C3:0) in the cytosol. Aldehyde dehydrogenase (propanal, NADP), encoded by WP_093855227.1.
- ATP + CoA + Propionate (n-C3:0) → ADP + Phosphate + Propanoyl-CoA in the cytosol. Acetate-CoA ligase (ADP-forming) (EC 6.2.1.13), encoded by WP_093857169.1.
- H2O + Oxaloacetate + Propanoyl-CoA → 2-Methylcitrate + CoA + H+ in the cytosol. 2-methylcitrate synthase (EC 2.3.3.5), no gene assigned.
- 2-Methylcitrate → Cis-2-Methylaconitate + H2O in the cytosol. 2-methylcitrate dehydratase (EC 4.2.1.79), encoded by WP_093856748.1.
- Cis-2-Methylaconitate + H2O ⇌ Methylisocitrate in the cytosol. 2-methylisocitrate dehydratase (EC 4.2.1.99), encoded by WP_093856626.1.
- Methylisocitrate ⇌ Pyruvate + Succinate in the cytosol. Methylisocitrate lyase (EC 4.1.3.30), encoded by WP_093856747.1.
- 2-Dehydro-3-deoxy-D-galactonate 6-phosphate ⇌ Glyceraldehyde 3-phosphate + Pyruvate in the cytosol. 2-dehydro-3-deoxy-6-phosphogalactonate aldolase (EC 4.1.2.55), no gene assigned.
- D-Tagatose 1,6-biphosphate ⇌ Dihydroxyacetone phosphate + Glyceraldehyde 3-phosphate in the cytosol. Tagatose-bisphosphate aldolase (EC 4.1.2.40), no gene assigned.
- Succinyl-CoA + 3-Methylbutanoic acid ⇌ Succinate + Isovaleryl-CoA in the cytosol. 3-oxoacid CoA-transferase (Succinyl-CoA: 3-methylbutanoate), no gene assigned.
- 4-Methyl-2-oxopentanoate + CoA + Ferredoxin (oxidized form 4:2) ⇌ CO2 + H+ + Isovaleryl-CoA + Ferredoxin (reduced form 4:2) in the cytosol. 4-methyl-2-oxopentaoate dehydrogenase (ferredoxin), no gene assigned.
- Butanal + H2O + Ferredoxin (oxidized form 4:2) ⇌ Butyrate (n-C4:0) + 3 H+ + Ferredoxin (reduced form 4:2) in the cytosol. Butyraldehyde:ferredoxin oxidoreductase, no gene assigned.
- Propanoyl-CoA + Succinate → Propionate (n-C3:0) + Succinyl-CoA in the cytosol. Propanoyl-CoA: succinate CoA-transferase (EC 2.8.3.1), encoded by WP_093855186.1.
- Succinyl-CoA → (R)-Methylmalonyl-CoA in the cytosol. Methylmalonyl-CoA mutase (EC 5.4.99.2), encoded by WP_093856020.1 and WP_093856021.1.
- (R)-Methylmalonyl-CoA ⇌ (S)-Methylmalonyl-CoA in the cytosol. Methylmalonyl-CoA epimerase (EC 5.1.99.1), encoded by WP_093855210.1 or WP_093856019.1.
- H+ + (S)-Methylmalonyl-CoA → CO2 + Propanoyl-CoA in the cytosol. Methylmalonyl-CoA decarboxylase (EC 4.1.1.9), no gene assigned.
- Butanal + H2O + NAD+ → Butyrate (n-C4:0) + 2 H+ + NADH in the cytosol. Aldehyde dehydrogenase (butanal, NAD), encoded by WP_093856822.1.
- Allantoate + 2 H+ + 2 H2O → CO2 + 2 Ammonium + (-)-Ureidoglycolate in the cytosol. Allantoate amidohydrolase (EC 3.5.3.9), encoded by WP_093855347.1.
- N-Acetyl-D-mannosamine + ATP → N-Acetyl-D-mannosamine 6-phosphate + ADP + H+ in the cytosol. N-acetyl-D-mannosamine kinase (EC 2.7.1.60), encoded by WP_093857299.1.
- D Arabinose ⇌ D-Ribulose in the cytosol. L-fucose isomerase (EC 5.3.1.3), encoded by WP_093855976.1.
- H2O + Cyclic diguanosine monophosphate → H+ + 5-Phosphoguanylyl(3->5)guanosine in the cytosol. 3,5-cyclic-nucleotide phosphodiesterase, encoded by WP_093855128.1 or WP_093855374.1 or WP_093855844.1 or WP_093856800.1 or WP_093857213.1 or WP_093857845.1 or WP_093857908.1 or WP_093857914.1.
- Cytidine + H2O → Cytosine + D-Ribose in the cytosol. Cytidine hydrolase (EC 3.2.2.8), encoded by WP_093856878.1.
- ATP + D-Ribose → ADP + H+ + Alpha-D-Ribose 5-phosphate in the cytosol. Ribokinase (EC 2.7.1.15), encoded by WP_093856724.1.
- Alpha-D-Ribose 1-phosphate ⇌ Alpha-D-Ribose 5-phosphate in the cytosol. Phosphopentomutase (EC 5.4.2, 5.4.2.2, 5.4.2.7), encoded by WP_093857144.1.
- H2O + Alpha-D-Ribose 5-phosphate → Phosphate + D-Ribose in the cytosol. Ribose 5-phosphate phosphatase, encoded by WP_093857385.1.
- 2-Dehydro-3-deoxy-D-gluconate + ATP → 2-Dehydro-3-deoxy-D-gluconate 6-phosphate + ADP + H+ in the cytosol. 2-dehydro-3-deoxygluconokinase (EC 2.7.1.45), encoded by WP_093856885.1.
- 2,4-Dihydroxyhept-2-enedioate → Pyruvate + Succinic semialdehyde in the cytosol. 2,4-dihydroxyhept-2-ene-1,7-dioic acid aldolase (EC 4.1.2.52), no gene assigned.
- ATP + Deoxyribose → 2-Deoxy-D-ribose 5-phosphate + ADP + H+ in the cytosol. Deoxyribokinase (EC 2.7.1.15), encoded by WP_093856724.1.
- 2-Deoxy-D-ribose 5-phosphate → Acetaldehyde + Glyceraldehyde 3-phosphate in the cytosol. Deoxyribose-phosphate aldolase (EC 4.1.2.4), encoded by WP_093856132.1.
- Acetaldehyde + H2O + NAD+ → Acetate + 2 H+ + NADH in the cytosol. Aldehyde dehydrogenase (acetaldehyde, NAD) (EC 1.2.1.5), encoded by WP_093855227.1 or WP_093856822.1 or WP_093857167.1 or WP_093857284.1.
- Acetaldehyde + H2O + NADP+ → Acetate + 2 H+ + NADPH in the cytosol. Aldehyde dehydrogenase (acetaldehyde, NADP) (EC 1.2.1.5), encoded by WP_093855227.1 or WP_093857853.1.
- 2-Deoxy-D-ribose 1-phosphate ⇌ 2-Deoxy-D-ribose 5-phosphate in the cytosol. Phosphopentomutase 2 (deoxyribose) (EC 5.4.2.7), encoded by WP_093857144.1.
- Formyl-CoA + Oxalate ⇌ Formate + Oxalyl-CoA in the cytosol. Formyl-CoA Transferase (EC 2.8.3.16), encoded by WP_093857277.1.
- ATP + D-Fructose 1-phosphate → ADP + D-Fructose 1,6-bisphosphate + H+ in the cytosol. Fructose-1-phosphate kinase (EC 2.7.1.56), no gene assigned.
- D-Galactonate → 2-Dehydro-3-deoxy-D-galactonate + H2O in the cytosol. Galactonate dehydratase (EC 4.2.1.6), encoded by WP_093856905.1.
- 2-Dehydro-3-deoxy-D-galactonate + ATP → 2-Dehydro-3-deoxy-D-galactonate 6-phosphate + ADP + H+ in the cytosol. 2-dehydro-3-deoxygalactonokinase (EC 2.7.1.58), no gene assigned.
- ATP + D-Galactose ⇌ ADP + Alpha-D-Galactose 1-phosphate + H+ in the cytosol. Galactokinase (EC 2.7.1.6), encoded by WP_093855520.1.
- Alpha-D-Galactose 1-phosphate + UDPglucose ⇌ D-Glucose 1-phosphate + UDPgalactose in the cytosol. UDPglucose--hexose-1-phosphate uridylyltransferase (EC 2.7.7.12), no gene assigned.
- D-Glucose 1-phosphate ⇌ D-Glucose 6-phosphate in the cytosol. Phosphoglucomutase (EC 5.4.2.5), encoded by WP_093857777.1.
- UDPglucose ⇌ UDPgalactose in the cytosol. UDPglucose 4-epimerase (EC 5.1.3.2), encoded by WP_093855389.1 or WP_093855959.1 or WP_093855961.1.
- Galactitol 1-phosphate + NAD+ ⇌ H+ + NADH + D-Tagatose 6-phosphate in the cytosol. Galactitol-1-phosphate dehydrogenase (EC 1.1.1.251, 1.1.1.), no gene assigned.
- ATP + D-Tagatose 6-phosphate → ADP + H+ + D-Tagatose 1,6-biphosphate in the cytosol. Phosphofructokinase (EC 2.7.1.56), encoded by WP_093856302.1.
- H+ + Hydroxypyruvate + NADH → (R)-Glycerate + NAD+ in the cytosol. Hydroxypyruvate reductase (NADH) (EC 1.1.1.81), encoded by WP_093857898.1.
- 2-Hydroxy-3-oxopropanoate + H+ + NADH ⇌ (R)-Glycerate + NAD+ in the cytosol. Tartronate semialdehyde reductase (EC 1.1.1.60), encoded by WP_093856549.1.
- H+ + Hydroxypyruvate + NADPH → (R)-Glycerate + NADP+ in the cytosol. Hydroxypyruvate reductase (NADPH) (EC 1.1.1.81), encoded by WP_093857898.1.
- Myo-Inositol + NADP+ ⇌ H+ + NADPH + 2-Inosose in the cytosol. Ketoinositol reductase, no gene assigned.
- H2O + L-Lactaldehyde + NAD+ → 2 H+ + L-Lactate + NADH in the cytosol. Lactaldehyde dehydrogenase (EC 1.2.1.22), encoded by WP_093855227.1 or WP_093856822.1 or WP_093857853.1.
- H2O + Maltoheptaose → D-Glucose + Maltohexaose in the cytosol. Maltodextrin glucosidase (maltoheptaose) (EC 3.2.1.20), encoded by WP_093855199.1.
- H2O + Maltohexaose → D-Glucose + Maltopentaose in the cytosol. Maltodextrin glucosidase (maltohexaose) (EC 3.2.1.20), encoded by WP_093855199.1.
- H2O + Maltopentaose → D-Glucose + Maltotetraose in the cytosol. Maltodextrin glucosidase (maltopentaose) (EC 3.2.1.74), encoded by WP_093855199.1.
- H2O + Maltotetraose → D-Glucose + Maltotriose in the cytosol. Maltodextrin glucosidase (maltotetraose), encoded by WP_093855199.1.
- H2O + Maltotriose → D-Glucose + Maltose in the cytosol. Maltodextrin glucosidase (maltotriose) (EC 3.2.1.20), encoded by WP_093855199.1.
- ATP + CoA + Phenylacetic acid → AMP + Phenylacetyl-CoA + Diphosphate in the cytosol. Phenylacetate-CoA ligase (EC 6.2.1.30), no gene assigned.
- H+ + NADPH + O2 + Phenylacetyl-CoA → H2O + NADP+ + Ring 1,2-epoxyphenylacetyl-CoA in the cytosol. Ring 1,2-phenylacetyl-CoA epoxidase (NADPH), no gene assigned.
- Ring 1,2-epoxyphenylacetyl-CoA ⇌ 2-oxepin-2(3H)-ylideneacetyl-CoA in the cytosol. Ring 1,2-epoxyphenylacetyl-CoA isomerase (oxepin-CoA forming), encoded by WP_093856821.1.
- 2-oxepin-2(3H)-ylideneacetyl-CoA + 2 H2O + NADP+ → 3-oxo-5,6-dehydrosuberyl-CoA + 2 H+ + NADPH in the cytosol. Oxepin-CoA hydrolase/ 3-oxo-5,6-dehydrosuberyl-CoA semialdehyde dehydrogenase (NADP+), no gene assigned.
- 3-oxo-5,6-dehydrosuberyl-CoA + CoA → 2,3-dehydroadipyl-CoA + Acetyl-CoA in the cytosol. 3-oxo-5,6-dehydrosuberyl-CoA thiolase (EC 2.3.1.223), encoded by WP_093856821.1 and WP_093856824.1.
- 2,3-dehydroadipyl-CoA + H2O ⇌ (3S)-3-Hydroxyadipyl-CoA in the cytosol. 2,3-dehydroadipyl-CoA hydratase (EC 4.2.1.17), encoded by WP_093856820.1.
- (3S)-3-Hydroxyadipyl-CoA + NAD+ ⇌ H+ + NADH + 3-Oxoadipyl-CoA in the cytosol. 3-hydroxyadipyl-CoA dehydrogenase (NAD+) (EC 1.1.1.35), no gene assigned.
- 2-Phosphoglycolate + H2O → Glycolate + Phosphate in the cytosol. Phosphoglycolate phosphatase (EC 3.1.3.18), encoded by WP_093857296.1 or WP_093857965.1.
- D-Mannose 1-phosphate ⇌ D-Mannose 6-phosphate in the cytosol. Phosphomannomutase (EC 5.4.2.8), encoded by WP_093856796.1.
- H2O + D-Mannose 6-phosphate → D-Mannose + Phosphate in the cytosol. Mannose 6-phosphate phosphatase, encoded by WP_093857385.1 or WP_093857900.1.
- ATP + D-Mannose → ADP + H+ + D-Mannose 6-phosphate in the cytosol. Hexokinase (D-mannose:ATP) (EC 2.7.1.7), no gene assigned.
- H2O + Sucrose → D-Fructose + D-Glucose in the cytosol. Sucrose hydrolyzing enzyme (EC 3.2.1.48), encoded by WP_093855199.1.
- H2O + Alpha,alpha'-Trehalose 6-phosphate → D-Glucose 6-phosphate + D-Glucose in the cytosol. Trehalose-6-phosphate hydrolase (EC 3.2.1.93), encoded by WP_093855199.1 or WP_093856358.1.
- H2O + Uridine → D-Ribose + Uracil in the cytosol. Uridine hydrolase (EC 3.2.2.3), encoded by WP_093856878.1.
- ATP + L-Xylulose → ADP + H+ + L-Xylulose 5-phosphate in the cytosol. L-xylulokinase (EC 2.7.1.53), no gene assigned.
- L-Xylulose 5-phosphate → L-Ribulose 5-phosphate in the cytosol. L-xylulose 5-phosphate 3-epimerase (EC 5.1.3.22), encoded by WP_093857797.1.
- L-Ribulose 5-phosphate ⇌ D-Xylulose 5-phosphate in the cytosol. L-ribulose-phosphate 4-epimerase (EC 5.1.3.4), no gene assigned.
- Glycerol 3-phosphate + H2O → Glycerol + Phosphate in the cytosol. Glycerol-3-phosphatase (EC 3.1.3.21), encoded by WP_093857385.1.
- ATP + Glycerol → ADP + Glycerol 3-phosphate + H+ in the cytosol. Glycerol kinase (EC 2.7.1.30), encoded by WP_093857294.1.

Genes: WP_093857898.1, WP_093857050.1, WP_093857169.1, WP_093856920.1, WP_093856944.1, WP_093855227.1, WP_093856822.1, WP_093857167.1, WP_093857284.1, WP_093857853.1, WP_093855347.1, WP_093856785.1, WP_093857299.1, WP_093855976.1, WP_093855128.1, WP_093855374.1, WP_093855844.1, WP_093856800.1, WP_093857213.1, WP_093857845.1, WP_093857908.1, WP_093857914.1, WP_093856878.1, WP_093856885.1, WP_093856820.1, WP_093856724.1, WP_093856132.1, WP_093857385.1, WP_093857277.1, WP_093856930.1, WP_093856905.1, WP_093855520.1, WP_093857294.1, WP_093856899.1, WP_093856748.1, WP_093856747.1, WP_093856626.1, WP_093855199.1, WP_093855210.1, WP_093856019.1, WP_093856020.1, WP_093856021.1, WP_093857900.1, WP_093856821.1, WP_093856824.1, WP_093856302.1, WP_093857296.1, WP_093857965.1, WP_093857777.1, WP_093856796.1, WP_093855186.1, WP_093857144.1, WP_093856358.1, WP_093856549.1, WP_093855389.1, WP_093855959.1, WP_093855961.1, WP_093857797.1

Subsystem: Alternate Carbon Metabolism